Organism: Calamus simplicifolius
Source: MapMan bin assignment (PLAZA 5.0)

Genes assigned to this bin (1):
- CALSI_Maker00000802

MapMan bin: Nutrient uptake > nitrogen assimilation > ammonium assimilation > glutamate synthase activities > NADH-dependent glutamate synthase (NADH-GOGAT)
Identifier: 25.1.4.2.2
Parent bin: Nutrient uptake > nitrogen assimilation > ammonium assimilation > glutamate synthase activities
